Organism: Dioscorea dumetorum
Source: MapMan bin assignment (PLAZA 5.0)

Component eIF4G (3):
DDU618G0001, DDU643G0024, DDU643G0069

MapMan bin: Protein biosynthesis > translation initiation > mRNA loading > eIF4F mRNA unwinding complex
Identifier: 17.4.2.3
Parent bin: Protein biosynthesis > translation initiation > mRNA loading
Child terms with annotated genes: Protein biosynthesis > translation initiation > mRNA loading > eIF4F mRNA unwinding complex > component eIF4G (3)
